MapMan bin: Photosynthesis > photophosphorylation > chlororespiration > NADH dehydrogenase-like (NDH) complex > assembly and maintenance > assembly factor (CRR1)
Species: Setaria viridis
Database: MapMan bin assignment (PLAZA 5.0)
Identifier: 1.1.8.1.6.3
Parent bin: Photosynthesis > photophosphorylation > chlororespiration > NADH dehydrogenase-like (NDH) complex > assembly and maintenance

Genes assigned to this bin (1):
- LOC117840609 (dihydrodipicolinate reductase-like protein CRR1, chloroplastic)
